Pyridoxal 5'-phosphate biosynthesis in Streptomyces roseus

Class: Cofactor biosynthesis. Proteins placed by automatic annotation (unreviewed entries).

Member: pyridoxal 5'-phosphate synthase (glutamine hydrolyzing) (EC 4.3.3.6). Genes: pdxS (ACS04_26005, A0A0J6XL71)
  aldehydo-D-ribose 5-phosphate + D-glyceraldehyde 3-phosphate + L-glutamine = pyridoxal 5'-phosphate + L-glutamate + phosphate + 3 H2O + H(+) [RHEA:31507]
Member: pyridoxal 5'-phosphate synthase (glutamine hydrolyzing) (EC 4.3.3.6); glutaminase (EC 3.5.1.2). Genes: pdxT (ACS04_26000, A0A0J7ACN3)
  aldehydo-D-ribose 5-phosphate + D-glyceraldehyde 3-phosphate + L-glutamine = pyridoxal 5'-phosphate + L-glutamate + phosphate + 3 H2O + H(+) [RHEA:31507]
  L-glutamine + H2O = L-glutamate + NH4(+) [RHEA:15889]
